Organism: Nicotiana tabacum
Source: PlantRegMap

Genes with the motif in their promoter (1436):
LOC107758928, LOC107758936, LOC107758963, LOC107759054, LOC107759065, LOC107759084, LOC107759146, LOC107759212, LOC107759295, LOC107759360, LOC107759408, LOC107759436, LOC107759468, LOC107759474, LOC107759579, LOC107759590, LOC107759614, LOC107759777, LOC107759824, LOC107759825, LOC107759926, LOC107760000, LOC107760076, LOC107760092, LOC107760123,
LOC107760131, LOC107760177, LOC107760233, LOC107760265, LOC107760287, LOC107760294, LOC107760300, LOC107760400, LOC107760404, LOC107760456, LOC107760493, LOC107760615, LOC107760670, LOC107760680, LOC107760732, LOC107760862, LOC107760951, LOC107761184, LOC107761212, LOC107761231, LOC107761241, LOC107761333, LOC107761363, LOC107761464, LOC107761564,
LOC107761686, LOC107761706, LOC107761823, LOC107761827, LOC107761868, LOC107761872, LOC107762076, LOC107762084, LOC107762112, LOC107762213, LOC107762221, LOC107762306, LOC107762423, LOC107762430, LOC107762460, LOC107762473, LOC107762493, LOC107762543, LOC107762594, LOC107762600, LOC107762618, LOC107762885, LOC107762899, LOC107762954, LOC107763008,
LOC107763026, LOC107763119, LOC107763136, LOC107763138, LOC107763204, LOC107763236, LOC107763343, LOC107763371, LOC107763438, LOC107763537, LOC107763542, LOC107763558, LOC107763597, LOC107763662, LOC107763715, LOC107763717, LOC107763770, LOC107763791, LOC107763871, LOC107763978, LOC107764056, LOC107764082, LOC107764088, LOC107764090, LOC107764236,
LOC107764238, LOC107764315, LOC107764369, LOC107764508, LOC107764575, LOC107764619, LOC107764709, LOC107764789, LOC107764807, LOC107764861, LOC107764973, LOC107765124, LOC107765149, LOC107765216, LOC107765272, LOC107765274, LOC107765292, LOC107765327, LOC107765443, LOC107765472, LOC107765474, LOC107765484, LOC107765539, LOC107765560, LOC107765608,
LOC107765624, LOC107765767, LOC107765777, LOC107765828, LOC107765840, LOC107765980, LOC107766053, LOC107766087, LOC107766145, LOC107766194, LOC107766273, LOC107766322, LOC107766344, LOC107766374, LOC107766395, LOC107766444, LOC107766447, LOC107766546, LOC107766597, LOC107766602, LOC107766676, LOC107766705, LOC107766718, LOC107766753, LOC107766793,
LOC107766808, LOC107766825, LOC107766872, LOC107766902, LOC107766947, LOC107766953, LOC107767018, LOC107767032, LOC107767088, LOC107767098, LOC107767099, LOC107767191, LOC107767265, LOC107767345, LOC107767350, LOC107767383, LOC107767394, LOC107767403, LOC107767440, LOC107767639, LOC107767648, LOC107767676, LOC107767703, LOC107767745, LOC107767815,
LOC107767821, LOC107767927, LOC107767984, LOC107768204, LOC107768281, LOC107768284, LOC107768310, LOC107768344, LOC107768398, LOC107768484, LOC107768492, LOC107768552, LOC107768643, LOC107768647, LOC107768652, LOC107768691, LOC107768704, LOC107768717, LOC107768799, LOC107768881, LOC107768915, LOC107768948, LOC107768953, LOC107768999, LOC107769054,
LOC107769114, LOC107769142, LOC107769197, LOC107769258, LOC107769298, LOC107769317, LOC107769347, LOC107769424, LOC107769425, LOC107769463, LOC107769464, LOC107769551, LOC107769631, LOC107769690, LOC107769777, LOC107769794, LOC107769817, LOC107769870, LOC107769938, LOC107769946, LOC107770010, LOC107770077, LOC107770133, LOC107770143, LOC107770192,
LOC107770260, LOC107770300, LOC107770375, LOC107770377, LOC107770411, LOC107770581, LOC107770773, LOC107770806, LOC107770849, LOC107770893, LOC107770930, LOC107770937, LOC107771061, LOC107771098, LOC107771139, LOC107771186, LOC107771197, LOC107771257, LOC107771282, LOC107771309, LOC107771314, LOC107771346, LOC107771445, LOC107771446, LOC107771457,
LOC107771543, LOC107771551, LOC107771639, LOC107771770, LOC107771771, LOC107771872, LOC107771947, LOC107772028, LOC107772050, LOC107772058, LOC107772097, LOC107772163, LOC107772211, LOC107772355, LOC107772481, LOC107772631, LOC107772736, LOC107772834, LOC107772869, LOC107772870, LOC107772890, LOC107772954, LOC107773113, LOC107773147, LOC107773202,
LOC107773303, LOC107773326, LOC107773421, LOC107773476, LOC107773496, LOC107773588, LOC107773608, LOC107773926, LOC107773981, LOC107774009, LOC107774035, LOC107774192, LOC107774403, LOC107774462, LOC107774516, LOC107774622, LOC107774630, LOC107774679, LOC107774752, LOC107774787, LOC107774793, LOC107774894, LOC107774920, LOC107774937, LOC107774981,
LOC107774998, LOC107775125, LOC107775157, LOC107775185, LOC107775231, LOC107775282, LOC107775298, LOC107775317, LOC107775361, LOC107775381, LOC107775442, LOC107775525, LOC107775678, LOC107775727, LOC107775772, LOC107775937, LOC107775995, LOC107776027, LOC107776062, LOC107776110, LOC107776205, LOC107776311, LOC107776328, LOC107776445, LOC107776446,
LOC107776492, LOC107776617, LOC107776640, LOC107776644, LOC107776650, LOC107776658, LOC107776705, LOC107776713, LOC107776728, LOC107776745, LOC107776763, LOC107776794, LOC107776931, LOC107776934, LOC107776946, LOC107777070, LOC107777117, LOC107777193, LOC107777326, LOC107777344, LOC107777383, LOC107777394, LOC107777408, LOC107777461, LOC107777480,
LOC107777608, LOC107777720, LOC107777805, LOC107777814, LOC107777853, LOC107777864, LOC107777976, LOC107777994, LOC107778061, LOC107778086, LOC107778151, LOC107778153, LOC107778409, LOC107778419, LOC107778449, LOC107778464, LOC107778473, LOC107778493, LOC107778520, LOC107778529, LOC107778534, LOC107778628, LOC107778644, LOC107778770, LOC107778827,
LOC107778877, LOC107778904, LOC107778907, LOC107779016, LOC107779060, LOC107779070, LOC107779175, LOC107779226, LOC107779315, LOC107779342, LOC107779350, LOC107779371, LOC107779372, LOC107779392, LOC107779430, LOC107779466, LOC107779477, LOC107779485, LOC107779696, LOC107779754, LOC107779795, LOC107779832, LOC107779899, LOC107779909, LOC107779919,
LOC107779945, LOC107779961, LOC107780003, LOC107780025, LOC107780064, LOC107780067, LOC107780191, LOC107780212, LOC107780291, LOC107780361, LOC107780426, LOC107780443, LOC107780450, LOC107780500, LOC107780531, LOC107780550, LOC107780555, LOC107780563, LOC107780593, LOC107780704, LOC107780722, LOC107780724, LOC107780744, LOC107780829, LOC107780868,
LOC107780968, LOC107781094, LOC107781108, LOC107781180, LOC107781201, LOC107781335, LOC107781345, LOC107781350, LOC107781404, LOC107781436, LOC107781462, LOC107781463, LOC107781511, LOC107781531, LOC107781551, LOC107781638, LOC107781708, LOC107781784, LOC107781790, LOC107781815, LOC107781835, LOC107781937, LOC107781962, LOC107781969, LOC107781994,
LOC107782012, LOC107782052, LOC107782126, LOC107782278, LOC107782327, LOC107782351, LOC107782375, LOC107782399, LOC107782402, LOC107782772, LOC107782779, LOC107782864, LOC107782876, LOC107782938, LOC107782944, LOC107783010, LOC107783017, LOC107783029, LOC107783050, LOC107783085, LOC107783162, LOC107783191, LOC107783198, LOC107783274, LOC107783325,
LOC107783339, LOC107783404, LOC107783409, LOC107783410, LOC107783421, LOC107783487, LOC107783491, LOC107783535, LOC107783625, LOC107783646, LOC107783727, LOC107783800, LOC107783807, LOC107783873, LOC107783898, LOC107783905, LOC107783910, LOC107784147, LOC107784302, LOC107784366, LOC107784382, LOC107784415, LOC107784418, LOC107784469, LOC107784496,
LOC107784550, LOC107784571, LOC107784651, LOC107784727, LOC107784757, LOC107784836, LOC107784859, LOC107784867, LOC107784892, LOC107784910, LOC107785014, LOC107785073, LOC107785092, LOC107785114, LOC107785116, LOC107785198, LOC107785211, LOC107785277, LOC107785379, LOC107785382, LOC107785395, LOC107785418, LOC107785440, LOC107785622, LOC107785626,
LOC107785682, LOC107785686, LOC107785704, LOC107785740, LOC107785826, LOC107785847, LOC107785853, LOC107785883, LOC107785902, LOC107786080, LOC107786091, LOC107786104, LOC107786125, LOC107786233, LOC107786262, LOC107786267, LOC107786339, LOC107786346, LOC107786415, LOC107786456, LOC107786485, LOC107786525, LOC107786562, LOC107786588, LOC107786605,
LOC107786627, LOC107786667, LOC107786673, LOC107786760, LOC107786830, LOC107786833, LOC107786923, LOC107786927, LOC107786967, LOC107787027, LOC107787120, LOC107787162, LOC107787240, LOC107787324, LOC107787350, LOC107787486, LOC107787551, LOC107787595, LOC107787676, LOC107787738, LOC107787769, LOC107787774, LOC107787822, LOC107787827, LOC107787977,
LOC107787994, LOC107788037, LOC107788123, LOC107788262, LOC107788299, LOC107788310, LOC107788347, LOC107788360, LOC107788450, LOC107788503, LOC107788516, LOC107788538, LOC107788550, LOC107788602, LOC107788618, LOC107788696, LOC107788737, LOC107788834, LOC107788839, LOC107788976, LOC107788992, LOC107789040, LOC107789047, LOC107789147, LOC107789157,
LOC107789178, LOC107789208, LOC107789216, LOC107789223, LOC107789226, LOC107789239, LOC107789293, LOC107789295, LOC107789322, LOC107789387, LOC107789439, LOC107789443, LOC107789569, LOC107789583, LOC107789608, LOC107789683, LOC107789743, LOC107789777, LOC107789784, LOC107789802, LOC107789868, LOC107789909, LOC107789911, LOC107790085, LOC107790093,
LOC107790150, LOC107790180, LOC107790266, LOC107790412, LOC107790463, LOC107790483, LOC107790803, LOC107790948, LOC107790978, LOC107790991, LOC107790993, LOC107791172, LOC107791185, LOC107791191, LOC107791291, LOC107791336, LOC107791373, LOC107791439, LOC107791454, LOC107791519, LOC107791535, LOC107791589, LOC107791603, LOC107791625, LOC107791652,
LOC107791673, LOC107791739, LOC107791783, LOC107791832, LOC107791918, LOC107791919, LOC107791936, LOC107792448, LOC107792690, LOC107792696, LOC107792741, LOC107792833, LOC107792957, LOC107792972, LOC107793010, LOC107793165, LOC107793168, LOC107793189, LOC107793265, LOC107793299, LOC107793442, LOC107793450, LOC107793509, LOC107793574, LOC107793639,
LOC107793667, LOC107793696, LOC107793714, LOC107793724, LOC107793788, LOC107793803, LOC107793807, LOC107793857, LOC107793874, LOC107793890, LOC107793906, LOC107793915, LOC107794026, LOC107794042, LOC107794059, LOC107794096, LOC107794141, LOC107794162, LOC107794216, LOC107794320, LOC107794386, LOC107794430, LOC107794581, LOC107794672, LOC107794715,
LOC107794743, LOC107794749, LOC107794753, LOC107794845, LOC107794847, LOC107794931, LOC107794989, LOC107794996, LOC107794997, LOC107795081, LOC107795145, LOC107795151, LOC107795155, LOC107795157, LOC107795215, LOC107795309, LOC107795352, LOC107795368, LOC107795370, LOC107795383, LOC107795390, LOC107795404, LOC107795432, LOC107795484, LOC107795523,
LOC107795549, LOC107795576, LOC107795627, LOC107795722, LOC107795728, LOC107795733, LOC107795756, LOC107795775, LOC107795842, LOC107795954, LOC107795976, LOC107795984, LOC107796104, LOC107796159, LOC107796324, LOC107796326, LOC107796417, LOC107796498, LOC107796513, LOC107796610, LOC107796624, LOC107796722, LOC107796731, LOC107796746, LOC107796844,
LOC107796890, LOC107796922, LOC107797021, LOC107797050, LOC107797088, LOC107797103, LOC107797138, LOC107797289, LOC107797295, LOC107797372, LOC107797552, LOC107797563, LOC107797576, LOC107797592, LOC107797661, LOC107797673, LOC107797816, LOC107797936, LOC107798010, LOC107798056, LOC107798072, LOC107798102, LOC107798155, LOC107798181, LOC107798299,
LOC107798357, LOC107798429, LOC107798552, LOC107798681, LOC107798713, LOC107798738, LOC107798772, LOC107798788, LOC107798844, LOC107798905, LOC107798955, LOC107799031, LOC107799033, LOC107799045, LOC107799053, LOC107799073, LOC107799076, LOC107799186, LOC107799245, LOC107799246, LOC107799263, LOC107799293, LOC107799298, LOC107799353, LOC107799366,
LOC107799398, LOC107799487, LOC107799493, LOC107799512, LOC107799590, LOC107799657, LOC107799719, LOC107799724, LOC107799759, LOC107799773, LOC107799775, LOC107799962, LOC107800051, LOC107800053, LOC107800126, LOC107800144, LOC107800147, LOC107800275, LOC107800278, LOC107800379, LOC107800467, LOC107800479, LOC107800512, LOC107800517, LOC107800675,
LOC107800702, LOC107800781, LOC107800798, LOC107800803, LOC107800847, LOC107800848, LOC107800886, LOC107801012, LOC107801031, LOC107801123, LOC107801156, LOC107801199, LOC107801283, LOC107801316, LOC107801378, LOC107801482, LOC107801488, LOC107801497, LOC107801540, LOC107801561, LOC107801646, LOC107801666, LOC107801704, LOC107801749, LOC107802106,
LOC107802169, LOC107802229, LOC107802269, LOC107802322, LOC107802379, LOC107802401, LOC107802416, LOC107802534, LOC107802567, LOC107802623, LOC107802632, LOC107802636, LOC107802709, LOC107802783, LOC107802826, LOC107802853, LOC107802858, LOC107802911, LOC107802964, LOC107802988, LOC107802994, LOC107803073, LOC107803136, LOC107803190, LOC107803246,
LOC107803259, LOC107803273, LOC107803311, LOC107803386, LOC107803563, LOC107803580, LOC107803610, LOC107803676, LOC107803700, LOC107803800, LOC107803810, LOC107803818, LOC107803821, LOC107803862, LOC107803933, LOC107804017, LOC107804199, LOC107804241, LOC107804248, LOC107804259, LOC107804319, LOC107804320, LOC107804390, LOC107804428, LOC107804498,
LOC107804557, LOC107804576, LOC107804620, LOC107804761, LOC107804772, LOC107804783, LOC107804785, LOC107804798, LOC107804841, LOC107804869, LOC107804876, LOC107804914, LOC107804962, LOC107805193, LOC107805225, LOC107805233, LOC107805273, LOC107805281, LOC107805400, LOC107805592, LOC107805642, LOC107805666, LOC107805712, LOC107805713, LOC107805796,
LOC107805860, LOC107805919, LOC107805929, LOC107805968, LOC107806053, LOC107806107, LOC107806169, LOC107806175, LOC107806191, LOC107806194, LOC107806258, LOC107806317, LOC107806400, LOC107806432, LOC107806460, LOC107806463, LOC107806473, LOC107806489, LOC107806589, LOC107806603, LOC107806683, LOC107806761, LOC107806886, LOC107807001, LOC107807044,
LOC107807059, LOC107807086, LOC107807087, LOC107807089, LOC107807126, LOC107807174, LOC107807267, LOC107807282, LOC107807294, LOC107807323, LOC107807381, LOC107807470, LOC107807528, LOC107807559, LOC107807624, LOC107807639, LOC107807702, LOC107807704, LOC107807786, LOC107807879, LOC107807880, LOC107807923, LOC107808002, LOC107808051, LOC107808116,
LOC107808136, LOC107808175, LOC107808274, LOC107808371, LOC107808373, LOC107808432, LOC107808507, LOC107808581, LOC107808629, LOC107808651, LOC107808696, LOC107808700, LOC107808731, LOC107808755, LOC107808916, LOC107808928, LOC107808990, LOC107809034, LOC107809068, LOC107809191, LOC107809205, LOC107809209, LOC107809218, LOC107809345, LOC107809369,
LOC107809481, LOC107809712, LOC107809728, LOC107809730, LOC107809793, LOC107809814, LOC107809863, LOC107809917, LOC107809935, LOC107809976, LOC107810015, LOC107810061, LOC107810073, LOC107810123, LOC107810374, LOC107810434, LOC107810487, LOC107810502, LOC107810616, LOC107810669, LOC107810729, LOC107810787, LOC107810883, LOC107810934, LOC107810972,
LOC107810992, LOC107810997, LOC107811077, LOC107811141, LOC107811153, LOC107811192, LOC107811316, LOC107811321, LOC107811395, LOC107811461, LOC107811547, LOC107811573, LOC107811679, LOC107811702, LOC107811817, LOC107811818, LOC107811864, LOC107811913, LOC107811929, LOC107811940, LOC107811954, LOC107812063, LOC107812064, LOC107812230, LOC107812323,
LOC107812336, LOC107812397, LOC107812403, LOC107812441, LOC107812519, LOC107812537, LOC107812679, LOC107812756, LOC107812815, LOC107812915, LOC107812994, LOC107813004, LOC107813005, LOC107813039, LOC107813080, LOC107813184, LOC107813194, LOC107813206, LOC107813207, LOC107813260, LOC107813268, LOC107813272, LOC107813284, LOC107813330, LOC107813334,
LOC107813526, LOC107813550, LOC107813592, LOC107813596, LOC107813631, LOC107813725, LOC107813741, LOC107813808, LOC107813840, LOC107813896, LOC107813988, LOC107814112, LOC107814173, LOC107814200, LOC107814312, LOC107814313, LOC107814383, LOC107814422, LOC107814469, LOC107814485, LOC107814628, LOC107814778, LOC107814784, LOC107814812, LOC107814819,
LOC107814906, LOC107814948, LOC107815059, LOC107815117, LOC107815167, LOC107815192, LOC107815226, LOC107815294, LOC107815302, LOC107815369, LOC107815444, LOC107815488, LOC107815501, LOC107815665, LOC107815739, LOC107815743, LOC107815817, LOC107815879, LOC107815894, LOC107815992, LOC107816068, LOC107816097, LOC107816180, LOC107816209, LOC107816311,
LOC107816312, LOC107816347, LOC107816436, LOC107816483, LOC107816527, LOC107816554, LOC107816722, LOC107816742, LOC107816762, LOC107816949, LOC107817033, LOC107817070, LOC107817108, LOC107817123, LOC107817144, LOC107817346, LOC107817396, LOC107817482, LOC107817544, LOC107817574, LOC107817594, LOC107817700, LOC107817748, LOC107817910, LOC107817930,
LOC107817962, LOC107818185, LOC107818228, LOC107818303, LOC107818322, LOC107818334, LOC107818347, LOC107818390, LOC107818421, LOC107818425, LOC107818606, LOC107818611, LOC107818695, LOC107818735, LOC107818769, LOC107818828, LOC107818834, LOC107818860, LOC107818894, LOC107818947, LOC107818973, LOC107819094, LOC107819099, LOC107819104, LOC107819259,
LOC107819277, LOC107819429, LOC107819469, LOC107819505, LOC107819586, LOC107819595, LOC107819613, LOC107819633, LOC107819652, LOC107819672, LOC107819761, LOC107819982, LOC107819984, LOC107820007, LOC107820155, LOC107820166, LOC107820336, LOC107820344, LOC107820395, LOC107820433, LOC107820450, LOC107820474, LOC107820484, LOC107820576, LOC107820681,
LOC107820699, LOC107820881, LOC107820896, LOC107820997, LOC107821007, LOC107821211, LOC107821246, LOC107821264, LOC107821340, LOC107821364, LOC107821381, LOC107821450, LOC107821505, LOC107821538, LOC107821549, LOC107821590, LOC107821608, LOC107821728, LOC107821754, LOC107822049, LOC107822087, LOC107822107, LOC107822109, LOC107822124, LOC107822129,
LOC107822287, LOC107822292, LOC107822320, LOC107822499, LOC107822653, LOC107822721, LOC107822769, LOC107822772, LOC107822883, LOC107822892, LOC107822954, LOC107822973, LOC107822988, LOC107823078, LOC107823143, LOC107823222, LOC107823248, LOC107823340, LOC107823429, LOC107823446, LOC107823554, LOC107823578, LOC107823606, LOC107823624, LOC107823692,
LOC107823740, LOC107823813, LOC107823824, LOC107823841, LOC107823869, LOC107823886, LOC107823913, LOC107824055, LOC107824107, LOC107824148, LOC107824151, LOC107824221, LOC107824245, LOC107824349, LOC107824409, LOC107824413, LOC107824439, LOC107824470, LOC107824604, LOC107824618, LOC107824649, LOC107824686, LOC107824779, LOC107824807, LOC107824839,
LOC107824849, LOC107824957, LOC107824959, LOC107825016, LOC107825086, LOC107825120, LOC107825247, LOC107825267, LOC107825383, LOC107825454, LOC107825475, LOC107825491, LOC107825498, LOC107825599, LOC107825617, LOC107825666, LOC107825675, LOC107825683, LOC107825749, LOC107825922, LOC107825955, LOC107826132, LOC107826139, LOC107826513, LOC107826533,
LOC107826542, LOC107826551, LOC107826629, LOC107826695, LOC107826749, LOC107826764, LOC107826783, LOC107826831, LOC107826868, LOC107826927, LOC107826952, LOC107827055, LOC107827099, LOC107827117, LOC107827119, LOC107827135, LOC107827141, LOC107827155, LOC107827166, LOC107827201, LOC107827295, LOC107827381, LOC107827393, LOC107827396, LOC107827546,
LOC107827588, LOC107827614, LOC107827634, LOC107827652, LOC107827721, LOC107827786, LOC107828022, LOC107828037, LOC107828124, LOC107828178, LOC107828228, LOC107828284, LOC107828330, LOC107828350, LOC107828407, LOC107828577, LOC107828626, LOC107828646, LOC107828736, LOC107828749, LOC107828766, LOC107828874, LOC107828981, LOC107829077, LOC107829129,
LOC107829138, LOC107829188, LOC107829243, LOC107829282, LOC107829412, LOC107829505, LOC107829531, LOC107829676, LOC107829697, LOC107829802, LOC107829931, LOC107830031, LOC107830039, LOC107830162, LOC107830230, LOC107830242, LOC107830249, LOC107830350, LOC107830423, LOC107830441, LOC107830482, LOC107830486, LOC107830591, LOC107830676, LOC107830725,
LOC107830746, LOC107830818, LOC107830926, LOC107830927, LOC107830932, LOC107831068, LOC107831076, LOC107831091, LOC107831157, LOC107831202, LOC107831244, LOC107831284, LOC107831321, LOC107831430, LOC107831503, LOC107831525, LOC107831538, LOC107831559, LOC107831627, LOC107831762, LOC107831767, LOC107831772, LOC107831805, LOC107831885, LOC107832006,
LOC107832049, LOC107832056, LOC107832092, LOC107832276, LOC107832295, LOC107832329, LOC107832427, LOC107832431, LOC107832468, LOC107832544, LOC107832656, LOC107832659, LOC107832722, LOC107832732, LOC107832753, LOC107832757, LOC107832805, LOC107832829, TRNAD-GUC, TRNAE-CUC, TRNAE-UUC, TRNAF-GAA, TRNAG-GCC, TRNAI-AAU, TRNAK-CUU,
TRNAL-CAA, TRNAL-UAA, TRNAN-GUU, TRNAP-AGG, TRNAP-UGG, TRNAQ-UUG, TRNAS-UGA, TRNAV-AAC, TRNAV-UAC, TRNAW-CCA, TRNAY-GUA

Regulon: LOC107811762 targets
